L-histidine degradation into L-glutamate in Mycolicibacterium cosmeticum

Class: Amino-acid degradation. Proteins placed by automatic annotation (unreviewed entries).

Sub-pathway: N-formimidoyl-L-glutamate from L-histidine
Step 1 of 3: histidine ammonia-lyase (EC 4.3.1.3). Genes: hutH_2 (BN977_02305, W9APU2)
  L-histidine = trans-urocanate + NH4(+) [RHEA:21232]
Step 2 of 3: urocanate hydratase (EC 4.2.1.49). Genes: hutU (BN977_02298, W9AY37)
  4-imidazolone-5-propanoate = trans-urocanate + H2O [RHEA:13101]
Step 3 of 3: imidazolonepropionase (EC 3.5.2.7). Genes: hutI (BN977_02295, W9APT1)
  4-imidazolone-5-propanoate + H2O = N-formimidoyl-L-glutamate [RHEA:23660]
